Organism: Zhouia spongiae HN-Y44, genome GCF_022760175.1 (Bacteroidota); 5 of 8 orthologous groups of one pathway present.

- PlsC, 1-acyl-sn-glycerol-3-phosphate acyltransferase (COG0204; EC 2.3.1.51): MQE36_RS02925 (WP_242937705.1, 374 aa), MQE36_RS04380 (WP_242937959.1, 243 aa), MQE36_RS04805 (WP_242938041.1, 244 aa), MQE36_RS16420 (WP_242937056.1, 180 aa), MQE36_RS16670 (WP_242937104.1, 267 aa)
- CdsA, CDP-diglyceride synthetase (COG0575; EC 2.7.7.41): MQE36_RS01250 (WP_242937392.1, 271 aa)
- Cls, Phosphatidylserine/phosphatidylglycerophosphate/cardiolipin synthase (COG1502; EC 2.7.8.8): MQE36_RS11260 (WP_242936075.1, 485 aa)
- Psd, Phosphatidylserine decarboxylase (COG0688; EC 4.1.1.65): MQE36_RS01255 (WP_242937393.1, 215 aa)
- PgpB, Membrane-associated phospholipid phosphatase (COG0671; EC 3.1.3.27): MQE36_RS07015 (WP_242938453.1, 292 aa), MQE36_RS09640 (WP_242935770.1, 183 aa)
Not found in this genome: PlsB (COG2937), PgsA (COG0558), PgpA (COG1267)

Pathway or system: Phospholipid biosynthesis.
